Organism: Mus musculus (translated from human by orthology)

Regulation collected from pathway and interaction resources:
- Foxp3 (Forkhead box protein P3) regulates transcription of [this gene product] [HTRIdb; PMID 20554955]

Target: Tas2r109
Identifier: Q7M707
Protein name: Taste receptor type 2 member 109